FMN biosynthesis in Entomobacter blattae

Class: Cofactor biosynthesis. Proteins placed by automatic annotation (unreviewed entries).

Sub-pathway: FMN from riboflavin (ATP route)
Step 1 of 1: riboflavin kinase (EC 2.7.1.26); FAD synthase (EC 2.7.7.2). Genes: ribF (JGUZn3_23170, A0A7H1NUQ8)
  riboflavin + ATP = FMN + ADP + H(+) [RHEA:14357]
  FMN + ATP + H(+) = FAD + diphosphate [RHEA:17237]
